A KEGG organism pathway
Organism: Pipistrellus kuhlii (Kuhl's pipistrelle) (Eukaryotes > Animals > Mammals > Chiroptera)
Derived from the reference map by orthology, which does not show that the pathway is active here.

Interactions and regulation (reference wiring, genes placed by orthology):
CASP3 activates XKR9 group (XKR9, XKR7, XKR6, XKR4).
CASP3 inhibits ATP8A1 group (ATP8A1, ATP8A2, ATP11C, ATP11B, ATP11A).
XKR9 group binds BSG.
XKR9 group changes state to Phosphatidylserine.
Phosphatidylserine binds MFGE8, GAS6, PROS1, ADGRB1, HAVCR2/118711473 [TIMD4]/118711239 [HAVCR1], AGER and STAB1/STAB2.
MFGE8 binds ITGAV.
ITGAV binds ITGB3/ITGB5.
ITGB3/ITGB5 binds PTK2.
PTK2 phosphorylates BCAR1.
BCAR1 binds CRK/CRKL.
CRK/CRKL activates DOCK1 by binding.
DOCK1 activates RAC1.
RAC1 activates ABCA1.
GAS6 binds MERTK, AXL and TYRO3.
MERTK indirectly activates MAPK3/MAPK1.
MAPK3/MAPK1 indirectly induces expression of PTGS2 and ATP2A1/ATP2A2/ATP2A3.
PTGS2 indirectly activates Prostaglandin E2.
Prostaglandin E2 activates PTGER2/PTGER4.
PTGER2/PTGER4 indirectly activates CREB1.
CREB1 induces expression of TGFB1.
ATP2A1/ATP2A2/ATP2A3 indirectly inhibits CAMK2A group (CAMK2A, CAMK2B, CAMK2G, CAMK2D).
CAMK2A group phosphorylates MAPK13 group (MAPK13, MAPK14, MAPK12, MAPK11).
MAPK13 group phosphorylates MAPKAPK2.
MAPKAPK2 changes state to ALOX5 (phosphorylation).
AXL binds ELMO1.
ELMO1 binds DOCK1.
TYRO3 binds ELMO1.
PROS1 binds MERTK and TYRO3.
ADGRB1 binds ELMO1.
HAVCR2/118711473 [TIMD4]/118711239 [HAVCR1] activates RAC1.
AGER binds RAC1.
STAB1/STAB2 binds GULP1.
GULP1 activates RAC1.
ATP8A1 group binds CDC50A/CDC50B/118724262 [TMEM30].
ATP8A1 group changes state to Phosphatidylserine.
ATP binds P2RY2/P2RY6/P2RY12.
UTP binds P2RY2/P2RY6/P2RY12.
Sphingosine 1-phosphate binds S1PR1.
S1PR1 activates NFATC2 group (NFATC2, NFATC1, NFATC3, NFATC4).
NFATC2 group induces expression of HIF1A/ARNT.
HIF1A/ARNT induces expression of EPO.
EPO binds EPOR.
EPOR activates JAK2.
JAK2 phosphorylates MAPK3/MAPK1.
MAPK3/MAPK1 activates CEBPB.
CEBPB induces expression of PPARG.
PPARG binds RXRA.
PPARG induces expression of MERTK, GAS6, MFGE8 and CD36.
CX3CL1 binds CX3CR1.
CX3CR1 indirectly induces expression of MERTK.
THBS1 binds CD36.
CD36 indirectly activates MAP2K1/MAP2K2.
MAP2K1/MAP2K2 phosphorylates MAPK3/MAPK1.
ANO6 group (ANO6, ANO3, ANO4, ANO5, ANO7, ANO9) changes state to Phosphatidylserine.
CALR binds LRP1 and C1QA/C1QB/C1QC.
C1QA/C1QB/C1QC binds LRP1 and SCARF1.
LRP1 binds GULP1.
SCARF1 binds GULP1.
PECAM1 binds PECAM1.
PECAM1 activates PTPN6.
ADAM17/ADAM10/ADAM9 inhibits MERTK.
MEGF10/MEGF11 binds C1QA/C1QB/C1QC and GULP1.
SIRPA/118708347 [SIRPA_B1_G] activates PTPN6, PTPN11 and PECAM1.
RAB5A/RAB5B/RAB5C binds TGFBRAP1 group (TGFBRAP1, VPS8, VPS11, VPS16, VPS18, VPS33A).
S-Adenosyl-L-methionine activates DNMT3A.
DNMT3A indirectly inhibits DUSP8 group (DUSP8, DUSP7, DUSP2, DUSP5, DUSP4, DUSP16).
DUSP8 group inhibits MAPK3/MAPK1.
NAD+ activates SIRT1.
SIRT1 activates PBX1.
PBX1 induces expression of IL10.
SLC66A1 changes state to L-Arginine.
VPS11 group (VPS11, VPS16, VPS18, VPS33A, VPS39, VPS41) binds RAB7A/RAB7B.
LIPA activates NR1H3/NR1H2 and PPARD/PPARG.
NR1H3/NR1H2 induces expression of 118726749 [ALOX15]/118726750 [ALOX15]/118726751 [ALOX15], ABCA1 and TGFB1.
PLA2G15 activates PPARD/PPARG.

Genes:
118716045: cytochrome b-c1 complex subunit Rieske, mitochondrial [K00411; EC 7.1.1.8]
118726749: polyunsaturated fatty acid lipoxygenase ALOX15 isoform X1 [K00460; EC 1.13.11.33]
118726750: polyunsaturated fatty acid lipoxygenase ALOX15-like isoform X1 [K00460; EC 1.13.11.33]
118726751: polyunsaturated fatty acid lipoxygenase ALOX15-like [K00460; EC 1.13.11.33]
ALOX5 (118732103): polyunsaturated fatty acid 5-lipoxygenase [K00461; EC 1.13.11.34]
LIPA (118719274): lysosomal acid lipase\/cholesteryl ester hydrolase isoform X1 [K01052; EC 3.1.1.13]
ARG1 (118705142): arginase-1 [K01476; EC 3.5.3.1]
ARG2 (118716356): arginase-2, mitochondrial [K01476; EC 3.5.3.1]
ODC1 (118715945): ornithine decarboxylase isoform X1 [K01581; EC 4.1.1.17]
118723139: antizyme inhibitor 2-like [K01581; EC 4.1.1.17]
118723172: LOW QUALITY PROTEIN: antizyme inhibitor 2-like [K01581; EC 4.1.1.17]
118723175: antizyme inhibitor 2-like [K01581; EC 4.1.1.17]
CASP3 (118729116): caspase-3 isoform X1 [K02187; EC 3.4.22.56]
PANX1 (118712711): pannexin 1 [K03443]
PROS1 (118722983): protein S [K03908]
C1QA (118722483): complement C1q subcomponent subunit A [K03986]
C1QB (118722482): complement C1q subcomponent subunit B [K03987]
C1QC (118722480): complement C1q subcomponent subunit C [K03988]
CX3CR1 (118715506): CX3C chemokine receptor 1 [K04192]
PTGER2 (118718166): prostaglandin E receptor 2 [K04259]
PTGER4 (118703869): prostaglandin E receptor 4 [K04261]
P2RY2 (118712909): P2Y purinoceptor 2 [K04269]
P2RY6 (118712580): P2Y purinoceptor 6 [K04272]
S1PR1 (118727199): sphingosine 1-phosphate receptor 1 [K04288]
P2RY12 (118722431): P2Y purinoceptor 12 [K04298]
MAP2K1 (118719104): dual specificity mitogen-activated protein kinase kinase 1 isoform X1 [K04368; EC 2.7.12.2]
MAP2K2 (118731359): dual specificity mitogen-activated protein kinase kinase 2 isoform X1 [K04369; EC 2.7.12.2]
MAPK3 (118704886): mitogen-activated protein kinase 3 [K04371; EC 2.7.11.24]
MAPK1 (118725266): mitogen-activated protein kinase 1 isoform X1 [K04371; EC 2.7.11.24]
RAC1 (118710908): ras-related C3 botulinum toxin substrate 1 isoform X1 [K04392]
CASP7 (118719495): caspase-7 isoform X1 [K04397; EC 3.4.22.60]
CRK (118702581): adapter molecule crk isoform X1 [K04438]
CRKL (118725386): crk-like protein isoform X1 [K04438]
MAPK13 (118705126): mitogen-activated protein kinase 13 [K04441; EC 2.7.11.24]
MAPK14 (118705127): mitogen-activated protein kinase 14 isoform X1 [K04441; EC 2.7.11.24]
MAPK12 (118714740): mitogen-activated protein kinase 12 [K04441; EC 2.7.11.24]
MAPK11 (118714741): mitogen-activated protein kinase 11 isoform X1 [K04441; EC 2.7.11.24]
MAPKAPK2 (118721314): MAP kinase-activated protein kinase 2 [K04443; EC 2.7.11.1]
NFATC1 (118707578): nuclear factor of activated T-cells, cytoplasmic 1 isoform X1 [K04446]
JAK2 (118716550): tyrosine-protein kinase JAK2 isoform X1 [K04447; EC 2.7.10.2]
DUSP8 (118713971): dual specificity protein phosphatase 8 [K04459; EC 3.1.3.16, 3.1.3.48]
DUSP7 (118715611): dual specificity protein phosphatase 7 [K04459; EC 3.1.3.16, 3.1.3.48]
DUSP2 (118717695): dual specificity protein phosphatase 2 [K04459; EC 3.1.3.16, 3.1.3.48]
DUSP5 (118719470): dual specificity protein phosphatase 5 [K04459; EC 3.1.3.16, 3.1.3.48]
DUSP4 (118729950): dual specificity protein phosphatase 4 [K04459; EC 3.1.3.16, 3.1.3.48]
DUSP16 (118730118): dual specificity protein phosphatase 16 isoform X1 [K04459; EC 3.1.3.16, 3.1.3.48]
PPARD (118705082): peroxisome proliferator-activated receptor delta [K04504]
CAMK2A (118711092): calcium\/calmodulin-dependent protein kinase type II subunit alpha isoform X1 [K04515; EC 2.7.11.17]
CAMK2B (118717988): calcium\/calmodulin-dependent protein kinase type II subunit beta isoform X1 [K04515; EC 2.7.11.17]
CAMK2G (118718859): calcium\/calmodulin-dependent protein kinase type II subunit gamma isoform X1 [K04515; EC 2.7.11.17]
CAMK2D (118725898): calcium\/calmodulin-dependent protein kinase type II subunit delta isoform X1 [K04515; EC 2.7.11.17]
LRP1 (118728906): low-density lipoprotein receptor-related protein 1 (alpha-2-macroglobulin receptor) [K04550]
ADGRB1 (118718602): adhesion G protein-coupled receptor B1 isoform X1 [K04596]
SPHK1 (118704513): LOW QUALITY PROTEIN: sphingosine kinase 1 [K04718; EC 2.7.1.91]
SPHK2 (118721086): sphingosine kinase 2 isoform X1 [K04718; EC 2.7.1.91]
EPOR (118731271): erythropoietin receptor [K05079]
AXL (118702303): tyrosine-protein kinase receptor UFO isoform X1 [K05115; EC 2.7.10.1]
TYRO3 (118723217): tyrosine-protein kinase receptor TYRO3 isoform X1 [K05116; EC 2.7.10.1]
MERTK (118717667): tyrosine-protein kinase Mer isoform X1 [K05117; EC 2.7.10.1]
EPO (118703925): erythropoietin [K05437]
IL10 (118721544): interleukin 10 [K05443]
GAS6 (118729062): growth arrest-specific 6 [K05464]
CX3CL1 (118720888): C-X3-C motif chemokine 1 [K05508]
ABCA1 (118716232): ATP-binding cassette, subfamily A (ABC1), member 1 [K05641]
PTPN6 (118729355): tyrosine-protein phosphatase non-receptor type 6 isoform X1 [K05697; EC 3.1.3.48]
PTK2 (118718637): focal adhesion kinase 1 isoform X1 [K05725; EC 2.7.10.2]
BCAR1 (118720505): breast cancer anti-estrogen resistance 1 [K05726]
ATP2A1 (118704862): sarcoplasmic/endoplasmic reticulum calcium ATPase 1 isoform X1 [K05853; EC 7.2.2.10]
ATP2A2 (118725451): sarcoplasmic/endoplasmic reticulum calcium ATPase 2 isoform X1 [K05853; EC 7.2.2.10]
ATP2A3 (118726874): sarcoplasmic/endoplasmic reticulum calcium ATPase 3 [K05853; EC 7.2.2.10]
CREB1 (118708958): cyclic AMP-responsive element-binding protein 1 isoform X1 [K05870]
ADAM17 (118715935): disintegrin and metalloproteinase domain-containing protein 17 isoform X1 [K06059; EC 3.4.24.86]
PLA2G15 (118720952): phospholipase A2 group XV [K06129; EC 3.1.1.5]
CD36 (118714362): platelet glycoprotein 4 [K06259]
PECAM1 (118726332): platelet/endothelial cell adhesion molecule [K06471]
ITGAV (118718755): integrin alpha-V [K06487]
ITGB3 (118726386): integrin beta-3 isoform X1 [K06493]
BSG (118711769): basigin isoform X1 [K06535]
SIRPA (118708344): signal-regulatory protein alpha/beta1/gamma [K06551]
118708347: signal-regulatory protein alpha/beta1/gamma [K06551]
ITGB5 (118722815): integrin beta-5 isoform X1 [K06588]
ADAM10 (118720561): disintegrin and metalloproteinase domain-containing protein 10 isoform X1 [K06704; EC 3.4.24.81]
ADAM9 (118728574): disintegrin and metalloproteinase domain-containing protein 9 isoform X1 [K06834; EC 3.4.24.-]
PTPN11 (118725234): tyrosine-protein phosphatase non-receptor type 11 isoform X1 [K07293; EC 3.1.3.48]
SLC2A1 (118723256): solute carrier family 2, facilitated glucose transporter member 1 isoform X1 [K07299]
RAB14 (118716117): Ras-related protein Rab-14 [K07881]
RAB5A (118715392): ras-related protein Rab-5A isoform X1 [K07887]
RAB5B (118728265): ras-related protein Rab-5B isoform X1 [K07888]
RAB5C (118726615): ras-related protein Rab-5C isoform X1 [K07889]
RAB7A (118708272): ras-related protein Rab-7a isoform X1 [K07897; EC 3.6.5.2]
RAB7B (118721510): ras-related protein Rab-7b [K07898]
RAB17 (118709502): Ras-related protein Rab-17 [K07909]
CALR (118710375): calreticulin [K08057]
SLC16A1 (118727163): MFS transporter, MCT family, solute carrier family 16 (monocarboxylic acid transporters), member 1 [K08179]
HIF1A (118717072): hypoxia-inducible factor 1-alpha [K08268]
GPR132 (118714880): G protein-coupled receptor 132 [K08426]
RXRA (118707032): retinoic acid receptor RXR-alpha [K08524]
PPARG (118715228): peroxisome proliferator-activated receptor gamma isoform X1 [K08530]
NR1H2 (118718831): oxysterols receptor LXR-beta [K08535]
NR1H3 (118713532): oxysterols receptor LXR-alpha isoform X1 [K08536]
CPT1A (118712857): carnitine O-palmitoyltransferase 1, liver isoform isoform X1 [K08765; EC 2.3.1.21]
ARNT (118727470): aryl hydrocarbon receptor nuclear translocator isoform X1 [K09097]
PBX1 (118721742): pre-B-cell leukemia transcription factor 1 isoform X1 [K09355]
CEBPB (118707905): CCAAT/enhancer-binding protein beta [K10048]
CH25H (118719016): cholesterol 25-hydroxylase [K10223; EC 1.14.99.38]
SIRT1 (118719190): NAD-dependent protein deacetylase sirtuin-1 isoform X1 [K11411; EC 2.3.1.286]
PTGS2 (118721470): prostaglandin G/H synthase 2 [K11987; EC 1.14.99.1]
ELMO1 (118727802): engulfment and cell motility protein 1 [K12366]
SGK1 (118705938): serine\/threonine-protein kinase Sgk1 isoform X1 [K13302; EC 2.7.11.1]
TGFB1 (118702316): transforming growth factor beta-1 proprotein isoform X1 [K13375]
DOCK1 (118719583): dedicator of cytokinesis protein 1 [K13708]
ATP8A1 (118707288): phospholipid-transporting ATPase IA isoform X1 [K14802; EC 7.6.2.1]
ATP8A2 (118729177): phospholipid-transporting ATPase IB isoform X1 [K14802; EC 7.6.2.1]
PLA2G6 (118729863): 85\/88 kDa calcium-independent phospholipase A2 isoform X1 [K16343; EC 3.1.1.4]
THBS1 (118723784): thrombospondin-1 isoform X1 [K16857]
MFGE8 (118704330): lactadherin [K17253]
NFATC2 (118707953): nuclear factor of activated T-cells, cytoplasmic 2 isoform X1 [K17332]
NFATC3 (118720942): nuclear factor of activated T-cells, cytoplasmic 3 isoform X1 [K17333]
NFATC4 (118726037): nuclear factor of activated T-cells, cytoplasmic 4 isoform X1 [K17334]
DNMT3A (118717235): DNA (cytosine-5)-methyltransferase 3A isoform X1 [K17398; EC 2.1.1.37]
STAB2 (118729899): stabilin-2 [K19013]
STAB1 (118715150): stabilin-1 [K19020]
ANO5 (118712960): anoctamin-5 [K19480]
ANO3 (118712870): anoctamin-3 [K19498]
ANO4 (118728937): anoctamin-4 [K19499]
ANO6 (118730891): anoctamin-6 [K19500]
ANO7 (118709715): anoctamin-7 [K19501]
ANO9 (118717973): anoctamin-9 [K19503]
CPT1B (118714754): carnitine O-palmitoyltransferase 1, muscle isoform isoform X1 [K19523; EC 2.3.1.21]
CPT1C (118712188): carnitine O-palmitoyltransferase 1, brain isoform isoform X1 [K19524; EC 2.3.1.21]
AGER (118705124): receptor for advanced glycosylation end products [K19722]
TGFBRAP1 (118727951): vacuolar protein sorting-associated protein 3 [K20177]
VPS8 (118722494): vacuolar protein sorting-associated protein 8 [K20178]
VPS11 (118710603): vacuolar protein sorting-associated protein 11 [K20179]
VPS16 (118708129): vacuolar protein sorting-associated protein 16 [K20180]
VPS18 (118723277): vacuolar protein sorting-associated protein 18 [K20181]
VPS33A (118725337): vacuolar protein sorting-associated protein 33A [K20182]
VPS39 (118723035): Vam6/Vps39-like protein vacuolar protein sorting-associated protein 39 [K20183]
VPS41 (118714428): vacuolar protein sorting-associated protein 41 [K20184]
118711239: hepatitis A virus cellular receptor 1 [K20413]
HAVCR2 (118710871): hepatitis A virus cellular receptor 2 [K20414]
GULP1 (118710644): PTB domain-containing engulfment adapter protein 1 [K23285]
SLC66A1 (118724895): solute carrier family 66 (lysosomal lysine-arginine transporter), member 1 [K23678]
MEGF10 (118703528): multiple epidermal growth factor-like domains protein 10/11 [K24068]
MEGF11 (118719253): multiple epidermal growth factor-like domains protein 10/11 [K24068]
SCARF1 (118702578): scavenger receptor class F member 1 [K24318]
XKR7 (118708139): XK-related protein 4/6/7 [K26811]
XKR6 (118710945): XK-related protein 4/6/7 [K26811]
XKR4 (118718268): XK-related protein 4/6/7 [K26811]
XKR9 (118718353): XK-related protein 9 [K26814]
ATP11C (118721993): phospholipid-transporting ATPase IG isoform X1 [K26934; EC 7.6.2.1]
ATP11B (118724883): probable phospholipid-transporting ATPase IF isoform X1 [K26934; EC 7.6.2.1]
ATP11A (118729783): probable phospholipid-transporting ATPase IH isoform X1 [K26934; EC 7.6.2.1]
CDC50A (118705211): cell cycle control protein 50 [K26935]
CDC50B (118717119): cell cycle control protein 50 [K26935]
118724262: cell cycle control protein 50 [K26935]
118711473: T-cell immunoglobulin and mucin domain-containing protein 4 [K26936]

Name of this pathway: Efferocytosis - Pipistrellus kuhlii (Kuhl's pipistrelle)
KEGG pathway pkl04148
Class: Cellular Processes > Transport and catabolism
